# map04900 - Helicoverpa zea (corn earworm)
KEGG pathway hze04900
Organism: Helicoverpa zea (corn earworm) (Eukaryotes > Animals > Insects > Lepidoptera)
Projected from a reference pathway through KEGG orthologs, so not all of it need apply to this organism.

## Genes
  Sptr (124639210): sepiapterin reductase [K00072; EC 1.1.1.153]
  124638382: dihydropteridine reductase-like [K00357; EC 1.5.1.34]
  124638506: dihydropteridine reductase-like [K00357; EC 1.5.1.34]
  124645134: dihydropteridine reductase-like [K00357; EC 1.5.1.34]
  ple (124645257): tyrosine 3-monooxygenase [K00501; EC 1.14.16.2]
  Pi3K92E (124630988): phosphatidylinositol 4,5-bisphosphate 3-kinase catalytic subunit delta isoform [K00922; EC 2.7.1.153]
  124631860: lipase 3-like [K01052; EC 3.1.1.13]
  124633389: lipase 3-like [K01052; EC 3.1.1.13]
  124643876: lipase 3-like [K01052; EC 3.1.1.13]
  124645473: lipase 3-like [K01052; EC 3.1.1.13]
  124636801: neuroendocrine convertase 1-like [K01359; EC 3.4.21.93]
  Pu (124643064): GTP cyclohydrolase 1 isoform X1 [K01495; EC 3.5.4.16]
  124646041: 3,4-dihydroxyphenylacetaldehyde synthase-like [K01593; EC 4.1.1.28, 4.1.1.105]
  124646209: aromatic-L-amino-acid decarboxylase isoform X1 [K01593; EC 4.1.1.28, 4.1.1.105]
  purple (124638695): 6-pyruvoyl tetrahydrobiopterin synthase [K01737; EC 4.2.3.12, 4.1.2.50]
  Pi3K21B (124629583): phosphatidylinositol 3-kinase regulatory subunit gamma [K02649]
  sgg (124636251): glycogen synthase kinase-3 beta isoform X1 [K03083; EC 2.7.11.26]
  124630722: heat shock protein 68-like [K03283]
  Hsc70-4 (124632009): heat shock 70 kDa protein cognate 4 [K03283]
  124634310: heat shock protein 70 B2-like [K03283]
  124639325: major heat shock 70 kDa protein Ab-like [K03283]
  124642626: major heat shock 70 kDa protein Ba-like [K03283]
  124642627: major heat shock 70 kDa protein Ba-like [K03283]
  124644445: heat shock protein 70 A1-like [K03283]
  Hsp83 (124642625): heat shock protein 83 [K04079]
  124636368: dopamine D2-like receptor isoform X1 [K04145]
  Dop2R (124636693): dopamine D2-like receptor [K04145]
  NGR-A24 (124631686): tachykinin-like peptides receptor 99D isoform X1 [K04224]
  NGR-A32 (124631890): tachykinin-like peptides receptor 86C [K04224]
  NGR-A33 (124634493): tachykinin-like peptides receptor 86C [K04224]
  Lgr1 (124637531): lutropin-choriogonadotropic hormone receptor-like [K04249]
  Dsor1 (124636901): dual specificity mitogen-activated protein kinase kinase dSOR1 [K04368; EC 2.7.12.2]
  rl (124630960): mitogen-activated protein kinase 1 [K04371; EC 2.7.11.24]
  crc (124635254): activating transcription factor of chaperone isoform X1 [K04374]
  hop (124638313): tyrosine-protein kinase hopscotch [K04447; EC 2.7.10.2]
  Jra (124638169): transcription factor JunD [K04448]
  Akt (124636236): RAC serine/threonine-protein kinase [K04456; EC 2.7.11.1]
  nej (124632218): CREB-binding protein-like isoform X1 [K04498; EC 2.3.1.48]
  Med (124640685): mothers against decapentaplegic homolog 4 isoform X1 [K04501]
  Galphao (124637930): guanine nucleotide-binding protein G(o) subunit alpha isoform X1 [K04534]
  Gbeta13F (124642820): guanine nucleotide-binding protein G(I)/G(S)/G(T) subunit beta-1 [K04536]
  Gbeta5 (124638211): guanine nucleotide-binding protein subunit beta-5 [K04539]
  Ggamma30A (124633126): guanine nucleotide-binding protein subunit gamma-e [K04547]
  Dh44-R2 (124637984): diuretic hormone receptor isoform X1 [K04578]
  Galphas (124641405): guanine nucleotide-binding protein G(s) subunit alpha [K04632]
  Galphaq (124631688): guanine nucleotide-binding protein G(q) subunit alpha isoform X1 [K04634]
  sax (124641325): activin receptor type-1 [K04675; EC 2.7.11.30]
  SOCS2-12 (124633197): suppressor of cytokine signaling 2-like isoform X1 [K04695]
  124642743: muscle calcium channel subunit alpha-1-like isoform X1 [K04851]
  Ca-alpha1D (124642773): muscle calcium channel subunit alpha-1 isoform X1 [K04851]
  Ca-alpha1T (124632886): voltage-dependent T-type calcium channel subunit alpha-1G-like isoform X1 [K04854]
  slo (124632159): calcium-activated potassium channel slowpoke isoform X1 [K04936]
  124632658: transient receptor potential-gamma protein-like [K04967]
  trp (124635863): transient receptor potential protein [K04967]
  124632608: gamma-aminobutyric acid receptor alpha-like [K05175]
  Lcch3 (124632425): gamma-aminobutyric acid receptor subunit beta-like [K05181]
  124641491: gamma-aminobutyric acid receptor subunit beta-like isoform X1 [K05181]
  RDL2 (124645029): gamma-aminobutyric acid receptor subunit beta-like [K05181]
  rdl1 (124645097): gamma-aminobutyric acid receptor subunit beta-like isoform X1 [K05181]
  124645288: glutamate receptor 1-like [K05199]
  Nmdar1 (124640704): glutamate [NMDA] receptor subunit 1 [K05208]
  Nmdar2 (124635305): glutamate receptor ionotropic, NMDA 2B [K05210]
  124630651: uncharacterized protein LOC124630651 [K05213]
  Plc21C (124629557): 1-phosphatidylinositol 4,5-bisphosphate phosphodiesterase classes I and II isoform X1 [K05858; EC 3.1.4.11]
  norpA (124636241): 1-phosphatidylinositol 4,5-bisphosphate phosphodiesterase isoform X1 [K05858; EC 3.1.4.11]
  CrebB (124631077): cyclic AMP response element-binding protein B isoform X1 [K05870]
  HDAC1 (124635218): histone deacetylase HDAC1 [K06067; EC 3.5.1.98]
  Hsl (124636292): hormone-sensitive lipase [K07188; EC 3.1.1.79]
  SREBP (124632387): sterol regulatory element-binding protein 1 [K07197]
  TOR1 (124638774): serine/threonine-protein kinase Tor-like isoform X1 [K07203; EC 2.7.11.1]
  mTor (124638839): serine/threonine-protein kinase mTOR isoform X1 [K07203; EC 2.7.11.1]
  124640961: tubulin beta-4B chain-like [K07375]
  Tub2 (124641154): tubulin beta-1 chain [K07375]
  124641184: tubulin beta-1 chain-like [K07375]
  124641309: tubulin beta chain-like isoform X1 [K07375]
  124642616: tubulin beta chain [K07375]
  124643705: tubulin beta chain [K07375]
  124643713: tubulin beta chain-like [K07375]
  124644407: tubulin beta chain-like [K07375]
  124644441: tubulin beta chain-like [K07375]
  124631248: Ca(2+)/calmodulin-responsive adenylate cyclase-like [K08041; EC 4.6.1.1]
  124635025: adenylate cyclase type 2-like isoform X1 [K08042; EC 4.6.1.1]
  Ac3 (124646154): adenylate cyclase type 8 [K08043; EC 4.6.1.1]
  124636209: adenylyl cyclase 78C-like [K08048; EC 4.6.1.1]
  124643961: adenylyl cyclase 78C-like [K08048; EC 4.6.1.1]
  124645100: adenylyl cyclase 78C-like [K08048; EC 4.6.1.1]
  Ac13E (124632530): adenylate cyclase type 9 isoform X1 [K08049; EC 4.6.1.1]
  kar (124633873): monocarboxylate transporter 10 isoform X1 [K08187]
  Hr38 (124646307): probable nuclear hormone receptor HR38 isoform X1 [K08558]
  CrebA (124632221): cyclic AMP response element-binding protein A [K09048]
  124636929: uncharacterized protein LOC124636929 isoform X1 [K09048]
  124637144: GATA-binding factor A-like [K09183]
  124640188: thyroid transcription factor 1-like [K09342]
  Lim3 (124646171): LIM/homeobox protein Lhx3 [K09374]
  124645297: forkhead box protein L2-like isoform X1 [K09405]
  cycD (124632828): G1/S-specific cyclin-D2-like [K10151]
  Stat92E (124644398): signal transducer and activator of transcription 5B isoform X1 [K11224]
  124641570: estradiol 17-beta-dehydrogenase 8 [K13370; EC 1.1.1.62, 1.1.1.239]
  Duox (124637464): dual oxidase isoform X1 [K13411; EC 1.6.3.1, 1.11.1.-]
  124634765: activin receptor type-2A-like [K13596; EC 2.7.11.30]
  MED1 (124637303): mediator of RNA polymerase II transcription subunit 1 isoform X1 [K15144]
  MED14 (124643814): mediator of RNA polymerase II transcription subunit 14 isoform X1 [K15156]
  chico (124639152): insulin receptor substrate 1 [K16172]
  grn (124630297): GATA-binding factor C-like isoform X1 [K17894]
  Smox (124643437): mothers against decapentaplegic homolog 3 isoform X1 [K23605]
